138300.6 (emmamglass/ProbioticsAndWomensHealth): Selenocompound metabolism
Organism: Kytococcus schroeteri
7 reactions and 21 genes.
The model file names no subsystems; reactions are grouped by the subsystem or pathway that their identifiers have in BiGG, VMH, KEGG or MetaCyc, so a group may be only a fragment of its pathway.
Gene identifiers with a prefix, such as anc:GBB76_10480, appear to be sequence matches in KEGG and can belong to other species.

- Selenate + ATP <-> PPi + Adenylylselenate in the cytosol. ATP:selenate adenylyltransferase (EC 2.7.7.4), encoded by anc:GBB76_10480 or ckl:CKL_1795 or nca:Noca_4205 or gxl:H845_1736 or sfo:Z042_17930 or bbt:BBta_6984 or trb:HB776_07385.
- 5-Methyltetrahydropteroyltri-L-glutamate + Selenohomocysteine <-> Tetrahydropteroyltri-L-glutamate + Selenomethionine in the cytosol. 5-methyltetrahydropteroyltri-L-glutamate:L-selenohomocysteine Se-methyltransferase (EC 2.1.1.13, 2.1.1.14), encoded by serj:SGUI_2588 or gry:D7I44_01340 or daa:AKL17_2636.
- Selenomethionine + H2O <-> Methaneselenol + NH3 + 2-Oxobutyrate in the cytosol. Selenomethionine methanethiol-lyase (deaminating) (EC 4.4.1.1, 4.4.1.11), encoded by kse:Ksed_24950.
- Methylselenic acid + 2 NADPH + 3 H+ <-> Methaneselenol + 2 H2O + 2 NADP in the cytosol. methaneselenol:NADP+ oxidoreductase (EC 1.8.1.9), encoded by nad:NCTC11293_04798 or rha:RHA1_ro08878 or psim:KR76_26690 or kse:Ksed_26940 or req:REQ_25220 or mauu:NCTC10437_03774 or als:DJ013_09875 or dcb:C3Y92_14245.
- Selenite + 3 NADPH + 4 H+ <-> Selenide + 3 H2O + 3 NADP in the cytosol. Hydrogen selenide:NADP+ oxidoreductase (EC 1.8.1.-, 1.8.1.9), encoded by nad:NCTC11293_04798 or rha:RHA1_ro08878 or psim:KR76_26690 or kse:Ksed_26940 or req:REQ_25220 or mauu:NCTC10437_03774 or als:DJ013_09875 or dcb:C3Y92_14245.
- H2O + ATP + Selenide <-> Selenophosphate + Phosphate + AMP + H+ in the cytosol. Selenide,Water Dikinase (EC 2.7.9.3), encoded by jme:EEW87_014365.
- O-Phosphorylhomoserine + Selenocysteine <-> Selenocystathionine + Phosphate in the cytosol. O-phosphorylhomoserine phosphate-lyase (adding selenocysteine) (EC 2.5.1.48), encoded by ars:ADJ73_06385.

Genes: anc:GBB76_10480, ckl:CKL_1795, nca:Noca_4205, gxl:H845_1736, sfo:Z042_17930, bbt:BBta_6984, trb:HB776_07385, serj:SGUI_2588, gry:D7I44_01340, daa:AKL17_2636, nad:NCTC11293_04798, rha:RHA1_ro08878, psim:KR76_26690, kse:Ksed_26940, req:REQ_25220, mauu:NCTC10437_03774, als:DJ013_09875, dcb:C3Y92_14245, jme:EEW87_014365, kse:Ksed_24950, ars:ADJ73_06385